Ribosome biogenesis in eukaryotes - Thermococcus siculi
KEGG pathway tsl03008
Organism: Thermococcus siculi (Prokaryotes > Archaea > Methanobacteriota > Thermococcus)
The steps and any description are KEGG's general ones. This genome's genes are matched to them by orthology.
Class: Genetic Information Processing > Translation

## Genes
A3L11_06970: ribosomal biogenesis protein [K14561]
A3L11_00735: C/D box methylation guide ribonucleoprotein complex aNOP56 subunit [K14564]
A3L11_05650: ribosome biogenesis protein [K11130]
A3L11_06805: 16S rRNA methyltransferase [K14568; EC 2.1.1.260]
A3L11_04825: ribonuclease P [K03538; EC 3.1.26.5]
A3L11_03395: ribonuclease P protein component 2 [K03537; EC 3.1.26.5]
A3L11_05230: ribonuclease P protein component 3 [K03539; EC 3.1.26.5]
A3L11_06410: hypothetical protein [K06943]
A3L11_05390: Nonsense-mediated mRNA decay NMD3 like protein [K07562]
A3L11_10530: translation initiation factor 6 [K03264]
A3L11_04535: rRNA metabolism protein [K14574]
A3L11_07480: kinase [K18532; EC 2.7.4.3]
A3L11_08760: hypothetical protein [K07178; EC 2.7.11.1]
A3L11_00380: tyrosine protein kinase [K07179; EC 2.7.11.1]
